A KEGG organism pathway
Organism: Ralstonia syzygii subsp. celebesensis (Prokaryotes > Bacteria > Betaproteobacteria > Ralstonia)
Derived from the reference map by orthology, which does not show that the pathway is active here.
Only part of this genome's gene assignments is listed here.

Reactions:
  Perillyl aldehyde => Perillic acid. Perillyl aldehyde + H2O + NAD+ <=> Perillic acid + NADH + H+ (R06366, EC 1.2.1.3). Catalysed by aldehyde dehydrogenase (NAD+): JK151_11600, JK151_12485, JK151_17115.

This pathway is Limonene and pinene degradation - Ralstonia syzygii subsp. celebesensis.
KEGG pathway rsg00903
Class: Metabolism > Metabolism of terpenoids and polyketides
